A KEGG organism pathway
Organism: Lysinibacillus sp. B2A1 (Prokaryotes > Bacteria > Bacilli > Lysinibacillus)
Genes are placed on KEGG's reference pathway by orthology. The organism may not use every step.

[Reaction sequence 1]
1) Pantothenate => D-4'-Phosphopantothenate. ATP + Pantothenate <=> ADP + D-4'-Phosphopantothenate (R03018, EC 2.7.1.33). Catalysed by type III pantothenate kinase: C3943_00640; type II pantothenate kinase: C3943_09795.
2) D-4'-Phosphopantothenate => (R)-4'-Phosphopantothenoyl-L-cysteine. CTP + D-4'-Phosphopantothenate + L-Cysteine <=> CMP + Diphosphate + (R)-4'-Phosphopantothenoyl-L-cysteine (R04231, EC 6.3.2.5). Catalysed by phosphopantothenoylcysteine decarboxylase / phosphopantothenate---cysteine ligase: coaBC (C3943_05790).
3) (R)-4'-Phosphopantothenoyl-L-cysteine => Pantetheine 4'-phosphate. (R)-4'-Phosphopantothenoyl-L-cysteine <=> Pantetheine 4'-phosphate + CO2 (R03269, EC 4.1.1.36). Catalysed by phosphopantothenoylcysteine decarboxylase / phosphopantothenate---cysteine ligase: coaBC.
4) Pantetheine 4'-phosphate <=> Dephospho-CoA. ATP + Pantetheine 4'-phosphate <=> Diphosphate + Dephospho-CoA (R03035, EC 2.7.7.3). Catalysed by pantetheine-phosphate adenylyltransferase: C3943_05450.
5) Dephospho-CoA => CoA. ATP + Dephospho-CoA <=> ADP + CoA (R00130, EC 2.7.1.24). Catalysed by dephospho-CoA kinase: C3943_10285.

[Reaction sequence 2]
1) Uracil <=> 5,6-Dihydrouracil. 5,6-Dihydrouracil + NAD+ <=> Uracil + NADH + H+ (R00977, EC 1.3.1.1). Catalysed by dihydropyrimidine dehydrogenase (NAD+) subunit PreT: C3943_08820; dihydropyrimidine dehydrogenase (NAD+) subunit PreA: C3943_08825.
2) 5,6-Dihydrouracil => 3-Ureidopropionate. 5,6-Dihydrouracil + H2O <=> 3-Ureidopropionate (R02269, EC 3.5.2.2). Catalysed by dihydropyrimidinase: hydA (C3943_08815).
3) 3-Ureidopropionate => beta-Alanine. 3-Ureidopropionate + H2O <=> beta-Alanine + CO2 + Ammonia (R00905, EC 3.5.1.6). Catalysed by beta-ureidopropionase / N-carbamoyl-L-amino-acid hydrolase: C3943_08810.
4) New starting compound: Thymine => (R)-5,6-Dihydrothymine. (R)-5,6-Dihydrothymine + NAD+ <=> Thymine + NADH + H+ (R11026, EC 1.3.1.1). Catalysed by dihydropyrimidine dehydrogenase (NAD+) subunit PreT: C3943_08820; dihydropyrimidine dehydrogenase (NAD+) subunit PreA: C3943_08825.
5) (R)-5,6-Dihydrothymine => (R)-3-Ureidoisobutyrate. (R)-5,6-Dihydrothymine + H2O <=> (R)-3-Ureidoisobutyrate (R03055, EC 3.5.2.2). Catalysed by dihydropyrimidinase: hydA.
6) (R)-3-Ureidoisobutyrate => (R)-3-Amino-2-methylpropanoate. (R)-3-Ureidoisobutyrate + H2O <=> (R)-3-Amino-2-methylpropanoate + CO2 + Ammonia (R04666, EC 3.5.1.6). Catalysed by beta-ureidopropionase / N-carbamoyl-L-amino-acid hydrolase: C3943_08810.

[Reaction sequence 3 (genes listed for only part of it)]
1) L-Valine <=> 3-Methyl-2-oxobutanoic acid. Reaction R01214. No gene is listed for this step.
2) 3-Methyl-2-oxobutanoic acid => 2-Dehydropantoate. 5,10-Methylenetetrahydrofolate + 3-Methyl-2-oxobutanoic acid + H2O <=> Tetrahydrofolate + 2-Dehydropantoate (R01226, EC 2.1.2.11). Catalysed by 3-methyl-2-oxobutanoate hydroxymethyltransferase: panB (C3943_08710).
3) 2-Dehydropantoate <=> (R)-Pantoate. (R)-Pantoate + NADP+ <=> 2-Dehydropantoate + NADPH + H+ (R02472, EC 1.1.1.169). Catalysed by 2-dehydropantoate 2-reductase: C3943_05490.
4) New starting compound: L-Aspartate => beta-Alanine. L-Aspartate <=> beta-Alanine + CO2 (R00489, EC 4.1.1.11). Catalysed by aspartate 1-decarboxylase: panD (C3943_08720).
5) (R)-Pantoate + beta-Alanine => Pantothenate. ATP + (R)-Pantoate + beta-Alanine <=> AMP + Diphosphate + Pantothenate (R02473, EC 6.3.2.1). Catalysed by pantoate--beta-alanine ligase: C3943_08715.

[Further reactions]
* 3-Aminopropanal => beta-Alanine. 3-Aminopropanal + NAD+ + H2O <=> beta-Alanine + NADH + H+ (R00904, EC 1.2.1.3). Catalysed by aldehyde dehydrogenase (NAD+): C3943_00225, C3943_04730, C3943_19300.
* CoA + Apo-[acyl-carrier protein] => Acyl-carrier protein + Adenosine 3',5'-bisphosphate. CoA + Apo-[acyl-carrier protein] <=> Adenosine 3',5'-bisphosphate + Acyl-carrier protein (R01625, EC 2.7.8.7, 2.7.8.-). Catalysed by holo-[acyl-carrier protein] synthase: acpS (C3943_24355); 4'-phosphopantetheinyl transferase: C3943_18830.
* Pyruvate => (S)-2-Acetolactate. (S)-2-Acetolactate + CO2 <=> 2 Pyruvate (R00226, EC 2.2.1.6). Catalysed by acetolactate synthase I/II/III large subunit: ilvB (C3943_14665); acetolactate synthase I/III small subunit: C3943_14670.
* (S)-2-Acetolactate => (R)-2,3-Dihydroxy-3-methylbutanoate. (R)-2,3-Dihydroxy-3-methylbutanoate + NADP+ <=> (S)-2-Acetolactate + NADPH + H+ (R04439, EC 1.1.1.86). Catalysed by ketol-acid reductoisomerase: C3943_14675.
* (R)-2,3-Dihydroxy-3-methylbutanoate => 3-Methyl-2-oxobutanoic acid. (R)-2,3-Dihydroxy-3-methylbutanoate <=> 3-Methyl-2-oxobutanoic acid + H2O (R04441, EC 4.2.1.9). Catalysed by dihydroxy-acid dehydratase: ilvD (C3943_14660).
* Pantetheine => Pantetheine 4'-phosphate. ATP + Pantetheine <=> ADP + Pantetheine 4'-phosphate (R02971, EC 2.7.1.33). Catalysed by type III pantothenate kinase: C3943_00640; type II pantothenate kinase: C3943_09795.
* N-((R)-Pantothenoyl)-L-cysteine => (R)-4'-Phosphopantothenoyl-L-cysteine. ATP + N-((R)-Pantothenoyl)-L-cysteine <=> ADP + (R)-4'-Phosphopantothenoyl-L-cysteine (R04391, EC 2.7.1.33). Catalysed by type III pantothenate kinase: C3943_00640; type II pantothenate kinase: C3943_09795.

This pathway is Pantothenate and CoA biosynthesis - Lysinibacillus sp. B2A1.
KEGG pathway lyb00770
Class: Metabolism > Metabolism of cofactors and vitamins

[Modules complete in this genome]
* Pyrimidine degradation, uracil => beta-alanine, thymine => 3-aminoisobutanoate (M00046)
* Coenzyme A biosynthesis, pantothenate => CoA (M00120)
